Organism: Gossypium raimondii

Inferred computationally, by protein orthology, from the curated rice pathway; names of forms and residue numbers follow that pathway's proteins.

Steps in order:

1. Anthranilate synthase
Equation: L-Gln + chorismate => L-Glu + PYR + anthranilate
Compartment: chloroplast
Enzyme or catalyst: anthranilate synthase, anthranilate synthase activity (EC 4.1.3.27)
Where:
  L-Gln = L-glutamine zwitterion
  chorismate = chorismic acid
  L-Glu = L-glutamate(1-)
  PYR = pyruvate
  anthranilate = anthranilic acid
  anthranilate synthase = complex of Homologues of anthranilate synthase alpha-subunit (Os03g0264400), Homologues of anthranilate synthase beta-subunit 1 (Os04g0463500)
  Homologues of anthranilate synthase alpha-subunit (Os03g0264400) = any of LOC105771221, LOC105791884
  Homologues of anthranilate synthase beta-subunit 1 (Os04g0463500) = any of LOC105764397, LOC105794328, B456_013G032100
Followed by: step 2

2. Anthranilate phosphoribosyltransferase
Equation: PRPP + anthranilate => N-(5'-phosphoribosyl)-anthranilate + PPi
Compartment: chloroplast
Enzyme or catalyst: anthranilate phosphoribosyltransferase, anthranilate phosphoribosyltransferase activity (EC 2.4.2.18)
Where:
  PRPP = 5-O-phosphono-alpha-D-ribofuranosyl diphosphate
  N-(5'-phosphoribosyl)-anthranilate = N-(5-phospho-beta-D-ribosyl)anthranilic acid
  anthranilate phosphoribosyltransferase = any of Homologues of anthranilate phosphoribosyltransferase (Os02g0131200), LOC105765739
  Homologues of anthranilate phosphoribosyltransferase (Os02g0131200) = any of LOC105780092, B456_005G179700
Followed by: step 3

3. Phosphoribosylanthranilate isomerase
Equation: N-(5'-phosphoribosyl)-anthranilate => 1-(o-carboxyphenylamino)-1'-deoxyribulose-5'-phosphate
Compartment: chloroplast
Enzyme or catalyst: Homologues of phosphoribosylanthranilate isomerase (Os02g0266000), phosphoribosylanthranilate isomerase activity (EC 5.3.1.24)
Where:
  1-(o-carboxyphenylamino)-1'-deoxyribulose-5'-phosphate = 1-(2-carboxyphenylamino)-1-deoxy-D-ribulose 5-phosphate
  Homologues of phosphoribosylanthranilate isomerase (Os02g0266000) = any of LOC105780829, B456_011G289500
Followed by: step 4

4. indole-3-glycerol-phosphate synthase
Equation: 1-(o-carboxyphenylamino)-1'-deoxyribulose-5'-phosphate => CO2 + H2O + indole-3-glycerol-phosphate
Compartment: chloroplast
Enzyme or catalyst: Homologues of indole-3-glycerol phosphate synthase (Os09g0255400), indole-3-glycerol-phosphate synthase activity (EC 4.1.1.48)
Where:
  indole-3-glycerol-phosphate = 1-C-(indol-3-yl)glycerol 3-phosphate
  Homologues of indole-3-glycerol phosphate synthase (Os09g0255400) = any of LOC105803402, LOC105799598
Followed by: step 5

5. Indole-3-glycerol-phosphate lyase
Equation: indole-3-glycerol-phosphate => D-glyceraldehyde-3-phosphate + indole
Compartment: chloroplast
Enzyme or catalyst: tryptophan synthase, indole-3-glycerol-phosphate lyase activity (EC 4.1.2.8)
Where:
  D-glyceraldehyde-3-phosphate = glyceraldehyde 3-phosphate
  indole = 1H-indole
  tryptophan synthase = complex of LOC105792283, tryptophan synthase beta subunit
  tryptophan synthase beta subunit = any of Homologues of tryptophan synthase beta chain 1 (Os08g0135900), LOC105803630
  Homologues of tryptophan synthase beta chain 1 (Os08g0135900) = any of LOC105782565, LOC105782566, B456_009G425500
Followed by: step 6

6. Tryptophan synthase
Equation: L-Ser + indole => H2O + L-Trp
Compartment: chloroplast
Enzyme or catalyst: tryptophan synthase, tryptophan synthase activity (EC 4.2.1.20)
Where:
  L-Ser = L-serine zwitterion
  L-Trp = L-tryptophan zwitterion

Participating genes (17): B456_005G179700, B456_009G425500, B456_011G289500, B456_013G032100, LOC105764397, LOC105765739, LOC105771221, LOC105780092, LOC105780829, LOC105782565, LOC105782566, LOC105791884, LOC105792283, LOC105794328, LOC105799598, LOC105803402, LOC105803630

These steps make up the pathway: Tryptophan biosynthesis
Plant Reactome R-GRA-1119494; GO: L-tryptophan biosynthetic process (GO:0000162)

Parent pathway: Amino acid biosynthesis